Organism: Prunus mume
Source: PlantRegMap
Method: promoter scan with the factor's binding motif, no further support

Genes with the motif in their promoter (360):
LOC103318564, LOC103318675, LOC103318693, LOC103318725, LOC103318800, LOC103318893, LOC103318898, LOC103318905, LOC103318941, LOC103319025, LOC103319044, LOC103319045, LOC103319060, LOC103319065, LOC103319073, LOC103319187, LOC103319448, LOC103319505, LOC103319519, LOC103319536, LOC103319627, LOC103319757, LOC103319761, LOC103320215, LOC103320261,
LOC103320290, LOC103320382, LOC103320445, LOC103320525, LOC103320571, LOC103320633, LOC103320679, LOC103320713, LOC103320920, LOC103321030, LOC103321083, LOC103321123, LOC103321144, LOC103321188, LOC103321355, LOC103321469, LOC103321470, LOC103321577, LOC103321605, LOC103321675, LOC103321825, LOC103322067, LOC103322146, LOC103322163, LOC103322233,
LOC103322401, LOC103322594, LOC103322677, LOC103322791, LOC103322802, LOC103322829, LOC103322862, LOC103322867, LOC103322949, LOC103323084, LOC103323190, LOC103323368, LOC103323387, LOC103323463, LOC103323508, LOC103323618, LOC103323629, LOC103323633, LOC103323656, LOC103323663, LOC103323740, LOC103323807, LOC103323908, LOC103323972, LOC103323991,
LOC103324055, LOC103324099, LOC103324158, LOC103324239, LOC103324332, LOC103324397, LOC103324593, LOC103324650, LOC103324736, LOC103324809, LOC103324810, LOC103324869, LOC103325030, LOC103325156, LOC103325353, LOC103325407, LOC103325428, LOC103325469, LOC103325619, LOC103325740, LOC103325887, LOC103325987, LOC103326133, LOC103326250, LOC103326283,
LOC103326409, LOC103326415, LOC103326491, LOC103326556, LOC103326599, LOC103326629, LOC103326725, LOC103326730, LOC103326828, LOC103326865, LOC103326902, LOC103326988, LOC103327020, LOC103327051, LOC103327099, LOC103327184, LOC103327434, LOC103327590, LOC103327667, LOC103327828, LOC103327932, LOC103327948, LOC103327972, LOC103328043, LOC103328170,
LOC103328171, LOC103328237, LOC103328257, LOC103328259, LOC103328266, LOC103328307, LOC103328377, LOC103328384, LOC103328422, LOC103328452, LOC103328473, LOC103328526, LOC103328528, LOC103328672, LOC103328689, LOC103328898, LOC103328963, LOC103328966, LOC103329006, LOC103329106, LOC103329293, LOC103329333, LOC103329544, LOC103329659, LOC103330043,
LOC103330778, LOC103330827, LOC103330873, LOC103330990, LOC103331049, LOC103331213, LOC103331306, LOC103331318, LOC103331336, LOC103331531, LOC103331728, LOC103331845, LOC103331887, LOC103331888, LOC103332075, LOC103332093, LOC103332164, LOC103332212, LOC103332251, LOC103332440, LOC103332445, LOC103332571, LOC103332589, LOC103332612, LOC103332657,
LOC103332721, LOC103332790, LOC103332848, LOC103332856, LOC103332868, LOC103332892, LOC103332895, LOC103332985, LOC103332990, LOC103332991, LOC103333200, LOC103333243, LOC103333320, LOC103333329, LOC103333693, LOC103333703, LOC103333749, LOC103333853, LOC103333863, LOC103333900, LOC103333930, LOC103334043, LOC103334133, LOC103334172, LOC103334371,
LOC103334537, LOC103334638, LOC103334707, LOC103334952, LOC103334972, LOC103335033, LOC103335078, LOC103335162, LOC103335174, LOC103335185, LOC103335272, LOC103335273, LOC103335325, LOC103335374, LOC103335375, LOC103335461, LOC103335488, LOC103335647, LOC103335716, LOC103335860, LOC103335982, LOC103336024, LOC103336056, LOC103336444, LOC103336608,
LOC103336807, LOC103336827, LOC103336923, LOC103337042, LOC103337259, LOC103337298, LOC103337299, LOC103337334, LOC103337429, LOC103337434, LOC103337590, LOC103337878, LOC103337895, LOC103337963, LOC103337967, LOC103338023, LOC103338130, LOC103338253, LOC103338273, LOC103338287, LOC103338423, LOC103338444, LOC103338489, LOC103338491, LOC103338533,
LOC103338549, LOC103338669, LOC103338675, LOC103338707, LOC103338972, LOC103339028, LOC103339035, LOC103339098, LOC103339101, LOC103339114, LOC103339243, LOC103339403, LOC103339467, LOC103339607, LOC103339754, LOC103339871, LOC103339930, LOC103339932, LOC103339949, LOC103339976, LOC103340081, LOC103340091, LOC103340233, LOC103340244, LOC103340269,
LOC103340473, LOC103340490, LOC103340599, LOC103340612, LOC103340632, LOC103340667, LOC103340685, LOC103340775, LOC103340796, LOC103340845, LOC103340864, LOC103340871, LOC103340903, LOC103341044, LOC103341051, LOC103341078, LOC103341102, LOC103341232, LOC103341304, LOC103341541, LOC103341564, LOC103341734, LOC103341780, LOC103341785, LOC103341994,
LOC103342049, LOC103342080, LOC103342087, LOC103342093, LOC103342276, LOC103342300, LOC103342301, LOC103342344, LOC103342460, LOC103342486, LOC103342518, LOC103342698, LOC103342727, LOC103342772, LOC103342810, LOC103342814, LOC103342831, LOC103343113, LOC103343114, LOC103343162, LOC103343615, LOC103343775, LOC103343814, LOC103343888, LOC103343908,
LOC103344009, LOC103344049, LOC103344057, LOC103344215, LOC103344237, LOC103344241, LOC103344288, LOC103344317, LOC103344529, LOC103344563, LOC103344606, LOC103344705, LOC107880130, LOC107880287, LOC107880358, LOC107880416, LOC107880510, LOC107880765, LOC107881012, LOC107881132, LOC107881153, LOC107881552, LOC107881717, LOC107881939, LOC107881976,
LOC107882055, LOC107882095, TRNAA-AGC, TRNAG-UCC, TRNAK-CUU, TRNAR-UCG, TRNAT-AGU, TRNAT-UGU, TRNAV-UAC, TRNAW-CCA

Regulon: LOC103338166 targets
Product: transcription factor DIVARICATA
